A KEGG organism pathway
Organism: Bradyrhizobium barranii subsp. barranii (Prokaryotes > Bacteria > Alphaproteobacteria > Bradyrhizobium)
Derived from the reference map by orthology, which does not show that the pathway is active here.

Reactions:
* 1,2-Dichloroethane => 2-Chloroethanol. 1,2-Dichloroethane + H2O <=> 2-Chloroethanol + Hydrochloric acid (R05284, EC 3.8.1.5). Catalysed by haloalkane dehalogenase: J4G43_003820, J4G43_020060.
* 2-Chloroethanol => Chloroacetaldehyde. 2-Chloroethanol + 2 Ferricytochrome c <=> Chloroacetaldehyde + 2 Ferrocytochrome c + 2 H+ (R05285, EC 1.1.2.8). Catalysed by alcohol dehydrogenase (cytochrome c): J4G43_037090, J4G43_037165.
* Chloroacetaldehyde => Chloroacetic acid. Chloroacetaldehyde + NAD+ + H2O <=> Chloroacetic acid + NADH + H+ (R05286, EC 1.2.1.3). Catalysed by aldehyde dehydrogenase (NAD+): J4G43_007875, J4G43_016210, J4G43_020800, J4G43_034565.
* Chloroacetic acid => Glycolate. Chloroacetic acid + H2O <=> Glycolate + Hydrochloric acid (R05287, EC 3.8.1.2, 3.8.1.3). Catalysed by 2-haloacid dehalogenase: J4G43_008100, J4G43_025075; haloacetate dehalogenase: J4G43_008395, J4G43_019325.
* trans-1,3-Dichloropropene => trans-3-Chloro-2-propene-1-ol. trans-1,3-Dichloropropene + H2O <=> trans-3-Chloro-2-propene-1-ol + Hydrochloric acid (R05367, EC 3.8.1.5). Catalysed by haloalkane dehalogenase: J4G43_003820, J4G43_020060.
* trans-3-Chloro-2-propene-1-ol => trans-3-Chloroallyl aldehyde. trans-3-Chloro-2-propene-1-ol + NAD+ <=> trans-3-Chloroallyl aldehyde + NADH + H+ (R05233, EC 1.1.1.1). Catalysed by S-(hydroxymethyl)glutathione dehydrogenase / alcohol dehydrogenase: J4G43_037140, J4G43_048015; alcohol dehydrogenase, propanol-preferring: J4G43_005770, J4G43_016035, J4G43_023285.
* trans-3-Chloroallyl aldehyde => trans-3-Chloroacrylic acid. trans-3-Chloroallyl aldehyde + H2O <=> trans-3-Chloroacrylic acid + 2 H+ (R05237, EC 1.2.1.3). Catalysed by aldehyde dehydrogenase (NAD+): J4G43_007875, J4G43_016210, J4G43_020800, J4G43_034565.
* cis-1,3-Dichloropropene => cis-3-Chloro-2-propene-1-ol. cis-1,3-Dichloropropene + H2O <=> cis-3-Chloro-2-propene-1-ol + Hydrochloric acid (R05368, EC 3.8.1.5). Catalysed by haloalkane dehalogenase: J4G43_003820, J4G43_020060.
* cis-3-Chloro-2-propene-1-ol => cis-3-Chloroallyl aldehyde. cis-3-Chloro-2-propene-1-ol + NAD+ <=> cis-3-Chloroallyl aldehyde + NADH + H+ (R05234, EC 1.1.1.1). Catalysed by S-(hydroxymethyl)glutathione dehydrogenase / alcohol dehydrogenase: J4G43_037140, J4G43_048015; alcohol dehydrogenase, propanol-preferring: J4G43_005770, J4G43_016035, J4G43_023285.
* cis-3-Chloroallyl aldehyde => cis-3-Chloroacrylic acid. cis-3-Chloroallyl aldehyde + H2O <=> cis-3-Chloroacrylic acid + 2 H+ (R05238, EC 1.2.1.3). Catalysed by aldehyde dehydrogenase (NAD+): J4G43_007875, J4G43_016210, J4G43_020800, J4G43_034565.
* Acetylene => Ethylene. Acetylene + Reduced ferredoxin + 2 H+ + ATP + H2O <=> Ethylene + Oxidized ferredoxin + ADP + Orthophosphate (R05496, EC 1.18.6.1). Catalysed by nitrogenase molybdenum-iron protein alpha chain: nifD (J4G43_045280); nitrogenase iron protein NifH: nifH (J4G43_045160); nitrogenase molybdenum-iron protein beta chain: nifK (J4G43_045275).

Name of this pathway: Chloroalkane and chloroalkene degradation - Bradyrhizobium barranii subsp. barranii
KEGG pathway bban00625
Class: Metabolism > Xenobiotics biodegradation and metabolism
